Protein lipoylation via exogenous pathway in Liquorilactobacillus satsumensis DSM 16230 = JCM 12392

Class: Protein modification. Proteins placed by automatic annotation (unreviewed entries).

Sub-pathway: protein N(6)-(lipoyl)lysine from lipoate
Step 1 of 2: lipoate--protein ligase (EC 6.3.1.20). Genes: FD50_GL001999 (A0A0R1UU85), FD50_GL000143 (A0A0R1V1F4)
  L-lysyl-[lipoyl-carrier protein] + (R)-lipoate + ATP = N(6)-[(R)-lipoyl]-L-lysyl-[lipoyl-carrier protein] + AMP + diphosphate + H(+) [RHEA:49288]
